Pathway: Fatty acid degradation - Fervidobacterium pennivorans
KEGG pathway fpe00071
Organism: Fervidobacterium pennivorans (Prokaryotes > Bacteria > Thermotogota > Fervidobacterium)
Genes are placed on KEGG's reference pathway by orthology. The organism may not use every step.
Class: Metabolism > Lipid metabolism

[Reactions]
  Hexanoyl-CoA => trans-Hex-2-enoyl-CoA. Hexanoyl-CoA + FAD <=> trans-Hex-2-enoyl-CoA + FADH2 (R04751, EC 1.3.8.1). Catalysed by butyryl-CoA dehydrogenase: Ferpe_0708, Ferpe_1160.
  3-Oxohexanoyl-CoA <=> Butanoyl-CoA + Acetyl-CoA. Acetyl-CoA + Butanoyl-CoA <=> CoA + 3-Oxohexanoyl-CoA (R01177, EC 2.3.1.9). Catalysed by acetyl-CoA C-acetyltransferase: Ferpe_0219.
  Butanoyl-CoA => Crotonoyl-CoA. Butanoyl-CoA + FAD <=> FADH2 + Crotonoyl-CoA (R01175, EC 1.3.8.1). Catalysed by butyryl-CoA dehydrogenase: Ferpe_0708, Ferpe_1160.
  Acetoacetyl-CoA <=> Acetyl-CoA. 2 Acetyl-CoA <=> CoA + Acetoacetyl-CoA (R00238, EC 2.3.1.9). Catalysed by acetyl-CoA C-acetyltransferase: Ferpe_0219.
